# Coenzyme metabolism > iron-sulfur cluster assembly machinery > cytosolic CIA system > assembly phase > scaffold protein (NBP35)

Organism: Triticum dicoccoides
Source: MapMan bin assignment (PLAZA 5.0)

Genes assigned to this bin (6):
LOC119364678 TRIDC2AG049810 TRIDC6AG032790 TRIDC6BG039340 TRIDC7BG038640 TRIDC7BG038700

Identifier: 7.11.3.1.2
Parent bin: Coenzyme metabolism > iron-sulfur cluster assembly machinery > cytosolic CIA system > assembly phase
